A KEGG organism pathway
Organism: Candidatus Contubernalis alkaliaceticus (Prokaryotes > Bacteria > other Bacillota > Contubernalis)
Derived from the reference map by orthology, which does not show that the pathway is active here.

Reactions:
  L-Tyrosine <=> 3-(4-Hydroxyphenyl)pyruvate. L-Tyrosine + 2-Oxoglutarate <=> 3-(4-Hydroxyphenyl)pyruvate + L-Glutamate (R00734, EC 2.6.1.1, 2.6.1.9). Catalysed by aspartate aminotransferase: HUE98_13225; histidinol-phosphate aminotransferase: HUE98_04665.

Name of this pathway: Tyrosine metabolism - Candidatus Contubernalis alkaliaceticus
KEGG pathway calk00350
Class: Metabolism > Amino acid metabolism
